# Terpenoid backbone biosynthesis - Limosilactobacillus fermentum F-6
KEGG pathway lff00900
Organism: Limosilactobacillus fermentum F-6 (Prokaryotes > Bacteria > Bacilli > Limosilactobacillus)
Genes are placed on KEGG's reference pathway by orthology. The organism may not use every step.
Class: Metabolism > Metabolism of terpenoids and polyketides

## C10-C20 isoprenoid biosynthesis, bacteria (module M00364, complete in this genome)
Step 1: Dimethylallyl diphosphate + Isopentenyl diphosphate => Geranyl diphosphate. Dimethylallyl diphosphate + Isopentenyl diphosphate <=> Diphosphate + Geranyl diphosphate (R01658, EC 2.5.1.1). Catalysed by geranylgeranyl diphosphate synthase, type II: LBFF_1374.
Step 2: Geranyl diphosphate + Isopentenyl diphosphate => trans,trans-Farnesyl diphosphate. Geranyl diphosphate + Isopentenyl diphosphate <=> Diphosphate + trans,trans-Farnesyl diphosphate (R02003, EC 2.5.1.10). Catalysed by geranylgeranyl diphosphate synthase, type II: LBFF_1374.
Step 3: trans,trans-Farnesyl diphosphate + Isopentenyl diphosphate => Geranylgeranyl diphosphate. trans,trans-Farnesyl diphosphate + Isopentenyl diphosphate <=> Diphosphate + Geranylgeranyl diphosphate (R02061, EC 2.5.1.29). Catalysed by geranylgeranyl diphosphate synthase, type II: LBFF_1374.

## C5 isoprenoid biosynthesis, mevalonate pathway (module M00095, partly present)
Step 1: Acetyl-CoA <=> Acetoacetyl-CoA. 2 Acetyl-CoA <=> CoA + Acetoacetyl-CoA (R00238, EC 2.3.1.9). Catalysed by acetyl-CoA C-acetyltransferase: LBFF_1081.
Step 2: Acetoacetyl-CoA + Acetyl-CoA => (S)-3-Hydroxy-3-methylglutaryl-CoA. (S)-3-Hydroxy-3-methylglutaryl-CoA + CoA <=> Acetyl-CoA + H2O + Acetoacetyl-CoA (R01978, EC 2.3.3.10). Catalysed by hydroxymethylglutaryl-CoA synthase: LBFF_0716.
Step 3: (S)-3-Hydroxy-3-methylglutaryl-CoA => (R)-Mevalonate. Reaction R02082. No gene is listed for this step.
Step 4: (R)-Mevalonate => (R)-5-Phosphomevalonate. ATP + (R)-Mevalonate <=> ADP + (R)-5-Phosphomevalonate (R02245, EC 2.7.1.36). Catalysed by mevalonate kinase: LBFF_1302.
Step 5: (R)-5-Phosphomevalonate => (R)-5-Diphosphomevalonate. ATP + (R)-5-Phosphomevalonate <=> ADP + (R)-5-Diphosphomevalonate (R03245, EC 2.7.4.2). Catalysed by phosphomevalonate kinase: LBFF_1304.
Step 6: (R)-5-Diphosphomevalonate => Isopentenyl diphosphate. ATP + (R)-5-Diphosphomevalonate <=> ADP + Orthophosphate + Isopentenyl diphosphate + CO2 (R01121, EC 4.1.1.33). Catalysed by diphosphomevalonate decarboxylase: LBFF_1303.
Step 7: Isopentenyl diphosphate <=> Dimethylallyl diphosphate (R01123, EC 5.3.3.2). Catalysed by isopentenyl-diphosphate Delta-isomerase: LBFF_1305.

## Further reactions
(S)-3-Hydroxy-3-methylglutaryl-CoA <=> (R)-Mevalonate. (R)-Mevalonate + CoA + 2 NAD+ <=> (S)-3-Hydroxy-3-methylglutaryl-CoA + 2 NADH + 2 H+ (R02081, EC 1.1.1.88). Catalysed by hydroxymethylglutaryl-CoA reductase: LBFF_0196.
D-Glyceraldehyde 3-phosphate + Pyruvate <=> 1-Deoxy-D-xylulose 5-phosphate. Pyruvate + D-Glyceraldehyde 3-phosphate <=> 1-Deoxy-D-xylulose 5-phosphate + CO2 (R05636, EC 2.2.1.7). Catalysed by 1-deoxy-D-xylulose-5-phosphate synthase: LBFF_1807, LBFF_1096.
4-(Cytidine 5'-diphospho)-2-C-methyl-D-erythritol => 2-Phospho-4-(cytidine 5'-diphospho)-2-C-methyl-D-erythritol. 4-(Cytidine 5'-diphospho)-2-C-methyl-D-erythritol + ATP <=> 2-Phospho-4-(cytidine 5'-diphospho)-2-C-methyl-D-erythritol + ADP (R05634, EC 2.7.1.148). Catalysed by 4-diphosphocytidyl-2-C-methyl-D-erythritol kinase: ipk (LBFF_0205).
trans,trans-Farnesyl diphosphate => di-trans,poly-cis-Undecaprenyl diphosphate. trans,trans-Farnesyl diphosphate + 8 Isopentenyl diphosphate <=> di-trans,poly-cis-Undecaprenyl diphosphate + 8 Diphosphate (R06447, EC 2.5.1.31). Catalysed by undecaprenyl diphosphate synthase: LBFF_0727.

## Modules complete in this genome
C10-C20 isoprenoid biosynthesis, bacteria (M00364)
